XMP biosynthesis via de novo pathway in Mycolicibacterium holsaticum

Class: Purine metabolism. Proteins placed by automatic annotation (unreviewed entries).

Sub-pathway: XMP from IMP
Step 1 of 1: IMP dehydrogenase (EC 1.1.1.205). Genes: guaB (BHQ17_08600, A0A1E3RYU3)
  IMP + NAD(+) + H2O = XMP + NADH + H(+) [RHEA:11708]
